7,8-dihydroneopterin triphosphate biosynthesis in Abrus precatorius

Class: Cofactor biosynthesis. Proteins placed by automatic annotation (unreviewed entries).

Sub-pathway: 7,8-dihydroneopterin triphosphate from GTP
Step 1 of 1: GTP cyclohydrolase I (EC 3.5.4.16). Genes: LOC113849214 (A0A8B8JVV1), LOC113849736 (A0A8B8JW43)
  GTP + H2O = 7,8-dihydroneopterin 3'-triphosphate + formate + H(+) [RHEA:17473]

Not placed at a step:
Other members. Genes: LOC113850740 (A0A8B8JZZ7)
